Organism: Chenopodium quinoa. Proteins placed by automatic annotation (unreviewed entries).

Member: phosphoribulokinase (EC 2.7.1.19). Genes: LOC110732642 (A0A803L689), LOC110730081 (A0A803LTR6)
  D-ribulose 5-phosphate + ATP = D-ribulose 1,5-bisphosphate + ADP + H(+) [RHEA:19365]

Pathway: Calvin cycle (carbohydrate biosynthesis) in Chenopodium quinoa.
